Bifidobacterium scardovii JCM 12489 = DSM 13734
===============================================

Carbohydrate-active enzymes of this genome, by CAZy family (locus or protein name [GenBank protein]).
Taxonomy ID: 1150461
Lineage: cellular organisms; Bacteria; Bacillati; Actinomycetota; Actinomycetes; Bifidobacteriales; Bifidobacteriaceae; Bifidobacterium; Bifidobacterium scardovii
Glycoside Hydrolases (GH) in 128 proteins; GlycosylTransferases (GT) in 23 proteins; Carbohydrate Esterases (CE) in 4 proteins; Carbohydrate-Binding Modules (CBM) in 10 proteins

GH1
  BBSC_0151 [BAQ30231.1]
GH2
  BBSC_0168 [BAQ30248.1]
  BBSC_2338 [BAQ32418.1]
  BBSC_1956 [BAQ32036.1]
  BBSC_1772 [BAQ31852.1]
  BBSC_1716 [BAQ31796.1]
  BBSC_0900 [BAQ30980.1]
  BBSC_0157 [BAQ30237.1]
GH3
  BBSC_1970 [BAQ32050.1]
  BBSC_0825 [BAQ30905.1]
  BBSC_2546 [BAQ32626.1]
  BBSC_1965 [BAQ32045.1]
  BBSC_0885 [BAQ30965.1]
  BBSC_2550 [BAQ32630.1]
  BBSC_2440 [BAQ32520.1]
  BBSC_2553 [BAQ32633.1]
  BBSC_1573 [BAQ31653.1]
  BBSC_1804 [BAQ31884.1]
GH5
  BBSC_1812 [BAQ31892.1]
  BBSC_1966 [BAQ32046.1]
GH13
  BBSC_0141 [BAQ30221.1]
  BBSC_2484 [BAQ32564.1]
  BBSC_1110 [BAQ31190.1]
  BBSC_0306 [BAQ30386.1]
  BBSC_2499 [BAQ32579.1]
  BBSC_2507 [BAQ32587.1]
  BBSC_0382 [BAQ30462.1]
  BBSC_2517 [BAQ32597.1]
GH16
  BBSC_1481 [BAQ31561.1]
GH18
  BBSC_1782 [BAQ31862.1]
GH20
  BBSC_1803 [BAQ31883.1]
  BBSC_1052 [BAQ31132.1]
  BBSC_1775 [BAQ31855.1]
GH25
  BBSC_2392 [BAQ32472.1]
GH25+CBM50
  BBSC_1378 [BAQ31458.1]
  BBSC_2019 [BAQ32099.1]
  BBSC_1479 [BAQ31559.1]
GH26
  BBSC_0164 [BAQ30244.1]
GH26+CBM23
  BBSC_0167 [BAQ30247.1]
GH27
  BBSC_2410 (fragment) [BAQ32490.1]
GH28
  BBSC_0930 [BAQ31010.1]
  BBSC_0945 (fragment) [BAQ31025.1]
GH29
  BBSC_1774 [BAQ31854.1]
  BBSC_1794 [BAQ31874.1]
GH30
  BBSC_2253 [BAQ32333.1]
  BBSC_2262 [BAQ32342.1]
GH31
  BBSC_2416 [BAQ32496.1]
  BBSC_2233 [BAQ32313.1]
  BBSC_2458 [BAQ32538.1]
  BBSC_0161 [BAQ30241.1]
  BBSC_2493 [BAQ32573.1]
  BBSC_2457 [BAQ32537.1]
GH32
  BBSC_2495 (fragment) [BAQ32575.1]
  BBSC_1906 [BAQ31986.1]
GH33
  BBSC_2316 [BAQ32396.1]
GH35
  BBSC_1310 [BAQ31390.1]
GH36
  BBSC_1618 [BAQ31698.1]
  BBSC_0163 (fragment) [BAQ30243.1]
  BBSC_2284 [BAQ32364.1]
  BBSC_1607 [BAQ31687.1]
  BBSC_1866 [BAQ31946.1]
  BBSC_0165 [BAQ30245.1]
  BBSC_0906 [BAQ30986.1]
  BBSC_1615 [BAQ31695.1]
  BBSC_2522 [BAQ32602.1]
  BBSC_0162 (fragment) [BAQ30242.1]
  BBSC_2046 (fragment) [BAQ32126.1]
  BBSC_2430 [BAQ32510.1]
GH38
  BBSC_1817 [BAQ31897.1]
  BBSC_1815 (fragment) [BAQ31895.1]
GH39
  BBSC_0547 (fragment) [BAQ30627.1]
  BBSC_0546 (fragment) [BAQ30626.1]
  BBSC_0932 [BAQ31012.1]
GH42
  BBSC_0689 [BAQ30769.1]
  BBSC_2257 [BAQ32337.1]
  BBSC_2275 [BAQ32355.1]
  BBSC_0152 [BAQ30232.1]
  BBSC_2127 [BAQ32207.1]
  BBSC_0685 [BAQ30765.1]
GH43
  BBSC_0256 [BAQ30336.1]
  BBSC_2417 [BAQ32497.1]
  BBSC_2418 [BAQ32498.1]
  BBSC_2403 [BAQ32483.1]
  BBSC_0010 [BAQ30090.1]
  BBSC_2311 [BAQ32391.1]
  BBSC_0257 [BAQ30337.1]
  BBSC_2413 [BAQ32493.1]
  BBSC_0015 [BAQ30095.1]
  BBSC_0080 [BAQ30160.1]
  BBSC_0260 [BAQ30340.1]
  BBSC_2118 (fragment) [BAQ32198.1]
  BBSC_0258 [BAQ30338.1]
  BBSC_2238 [BAQ32318.1]
  BBSC_2269 [BAQ32349.1]
  BBSC_2271 [BAQ32351.1]
GH43+CBM91
  BBSC_0907 [BAQ30987.1]
GH51
  BBSC_0734 [BAQ30814.1]
  BBSC_2414 [BAQ32494.1]
  BBSC_0542 [BAQ30622.1]
  BBSC_2409 [BAQ32489.1]
  BBSC_2506 [BAQ32586.1]
  BBSC_0544 [BAQ30624.1]
GH59
  BBSC_2246 [BAQ32326.1]
GH76
  BBSC_2464 [BAQ32544.1]
GH77
  BBSC_0496 [BAQ30576.1]
  BBSC_2491 [BAQ32571.1]
GH78
  BBSC_2412 [BAQ32492.1]
  BBSC_2425 (fragment) [BAQ32505.1]
GH94
  BBSC_2441 [BAQ32521.1]
GH112
  BBSC_1789 [BAQ31869.1]
GH115
  BBSC_1695 (fragment) [BAQ31775.1]
GH120
  BBSC_0642 [BAQ30722.1]
GH123
  BBSC_2256 [BAQ32336.1]
GH125
  BBSC_1801 [BAQ31881.1]
GH127
  BBSC_2429 [BAQ32509.1]
  BBSC_2374 [BAQ32454.1]
GH129
  BBSC_0215 [BAQ30295.1]
GH130
  BBSC_0973 [BAQ31053.1]
GH146
  BBSC_1608 [BAQ31688.1]
  BBSC_1621 [BAQ31701.1]
GH172
  BBSC_2504 [BAQ32584.1]
GH176
  BBSC_2451 [BAQ32531.1]
GH184
  BBSC_1176 [BAQ31256.1]
GHnc
  BBSC_1487 [BAQ31567.1]
GT2
  BBSC_0613 [BAQ30693.1]
  BBSC_1594 [BAQ31674.1]
  BBSC_2065 [BAQ32145.1]
  BBSC_2381 [BAQ32461.1]
  BBSC_2114 [BAQ32194.1]
  BBSC_2113 [BAQ32193.1]
  BBSC_2380 [BAQ32460.1]
  BBSC_0216 [BAQ30296.1]
  BBSC_0096 (fragment) [BAQ30176.1]
  BBSC_1055 [BAQ31135.1]
  BBSC_0615 [BAQ30695.1]
  BBSC_2112 [BAQ32192.1]
GT4
  BBSC_0805 [BAQ30885.1]
  BBSC_2116 (fragment) [BAQ32196.1]
  BBSC_2117 [BAQ32197.1]
  BBSC_1242 [BAQ31322.1]
GT28
  BBSC_1824 [BAQ31904.1]
GT35
  BBSC_0058 [BAQ30138.1]
GT51
  BBSC_2303 [BAQ32383.1]
  BBSC_2078 [BAQ32158.1]
GT119
  BBSC_1825 [BAQ31905.1]
  BBSC_0069 [BAQ30149.1]
GTnc
  BBSC_1420 [BAQ31500.1]
CE2
  BBSC_0149 [BAQ30229.1]
CE4
  BBSC_0134 [BAQ30214.1]
  BBSC_0662 [BAQ30742.1]
CE9
  BBSC_1783 [BAQ31863.1]
CBM48+GH13
  BBSC_1394 [BAQ31474.1]
  BBSC_0499 [BAQ30579.1]
  BBSC_2489 [BAQ32569.1]
  BBSC_1411 [BAQ31491.1]
CBM50
  BBSC_1838 [BAQ31918.1]